MapMan bin: Nutrient uptake > metal homeostasis > iron > chelation-based strategy uptake > iron-mobilizing coumarin biosynthesis
Species: Trifolium pratense
Database: MapMan bin assignment (PLAZA 5.0)
Identifier: 25.4.2.2.3
Parent bin: Nutrient uptake > metal homeostasis > iron > chelation-based strategy uptake
Child terms with annotated genes: Nutrient uptake > metal homeostasis > iron > chelation-based strategy uptake > iron-mobilizing coumarin biosynthesis > scopoletin 8-hydroxylase (1)

Nutrient uptake > metal homeostasis > iron > chelation-based strategy uptake > iron-mobilizing coumarin biosynthesis > scopoletin 8-hydroxylase (1):
TPR.G18471
